A KEGG organism pathway
Organism: Ketogulonicigenium robustum (Prokaryotes > Bacteria > Alphaproteobacteria > Ketogulonicigenium)
Projected from a reference pathway through KEGG orthologs, so not all of it need apply to this organism.

## Genes
* BVG79_01838: 5-formyltetrahydrofolate cyclo-ligase [K01934; EC 6.3.3.2]
* glyA (BVG79_01782): glycine hydroxymethyltransferase [K00600; EC 2.1.2.1]

The pathway described above: Folate transport and metabolism - Ketogulonicigenium robustum
KEGG pathway kro04981
Class: Organismal Systems > Digestive system
